Organism: Macrococcus lamae. Proteins placed by automatic annotation (unreviewed entries).

Sub-pathway: XMP from IMP
Step 1 of 1: IMP dehydrogenase (EC 1.1.1.205). Genes: guaB (ERX29_07180, A0A4R6BTM4)
  IMP + NAD(+) + H2O = XMP + NADH + H(+) [RHEA:11708]

Pathway: XMP biosynthesis via de novo pathway (purine metabolism) in Macrococcus lamae.
